Butanoate metabolism - Akkermansia glycaniphila
KEGG pathway agl00650
Organism: Akkermansia glycaniphila (Prokaryotes > Bacteria > Verrucomicrobiota > Akkermansia)
Derived from the reference map by orthology, which does not show that the pathway is active here.
Class: Metabolism > Carbohydrate metabolism

[Reactions]
  L-Glutamate => 4-Aminobutanoate. L-Glutamate <=> 4-Aminobutanoate + CO2 (R00261, EC 4.1.1.15). Catalysed by glutamate decarboxylase: PYTT_2046.
  Succinate <=> Fumarate. Quinone + Succinate <=> Hydroquinone + Fumarate (R02164, EC 1.3.5.1). Catalysed by succinate dehydrogenase flavoprotein subunit: PYTT_0859; succinate dehydrogenase iron-sulfur subunit: PYTT_0860; succinate dehydrogenase cytochrome b subunit: PYTT_0858.
  Pyruvate => (S)-2-Acetolactate. (S)-2-Acetolactate + CO2 <=> 2 Pyruvate (R00226, EC 2.2.1.6). Catalysed by acetolactate synthase I/II/III large subunit: PYTT_0619; acetolactate synthase I/III small subunit: PYTT_1547.
  Pyruvate => Acetyl-CoA. 2 Reduced ferredoxin + Acetyl-CoA + CO2 + 2 H+ <=> 2 Oxidized ferredoxin + Pyruvate + CoA (R01196, EC 1.2.7.1). Catalysed by pyruvate-ferredoxin/flavodoxin oxidoreductase: PYTT_1344.
  Glutaconyl-1-CoA => Crotonoyl-CoA. Glutaconyl-1-CoA <=> Crotonoyl-CoA + CO2 (R03028, EC 1.3.8.6, 7.2.4.5). Catalysed by carboxybiotin decarboxylase: PYTT_0610; glutaconyl-CoA/methylmalonyl-CoA decarboxylase subunit gamma: PYTT_0609.
